Plant polysaccharide degradation in Flavonifractor plautii ERR1022420
Subsystem of AGORA2 Flavonifractor plautii ERR1022420, a genome-scale metabolic model of Flavonifractor plautii ERR1022420, version 2.01. It holds 3 reactions and 2 genes.

1. a-galactosidase (melibiose) (GALS3), EC 3.2.1.22
   H2O + Melibiose -> D-Galactose + D-glucose  (cytosol)
   Genes: ERR1022420.contigs.RAST.CDS.6818 or ERR1022420.contigs.RAST.CDS.6817

2. a-galactosidase (stachyose) (STYSGH), EC 3.2.1.22
   H2O + Stachyose <-> D-Galactose + Raffinose  (cytosol)
   Genes: ERR1022420.contigs.RAST.CDS.6817 or ERR1022420.contigs.RAST.CDS.6818

3. Raffinose galactohydrolase (RAFGH), EC 3.2.1.22
   H2O + Raffinose -> D-Galactose + Sucrose  (cytosol)
   Genes: ERR1022420.contigs.RAST.CDS.6817 or ERR1022420.contigs.RAST.CDS.6818

Genes: ERR1022420.contigs.RAST.CDS.6818, ERR1022420.contigs.RAST.CDS.6817